Organism: Solanum lycopersicum
Source: MapMan bin assignment (PLAZA 5.0)

Genes assigned to this bin (1):
- Solyc09g056160.4

MapMan bin: RNA biosynthesis > organelle machinery > RNA polymerase activities > plastid-encoded RNA polymerase (PEP) complex > regulatory co-factor components > FSD2-interacting component PRDA1
Identifier: 15.6.1.2.3.10
Parent bin: RNA biosynthesis > organelle machinery > RNA polymerase activities > plastid-encoded RNA polymerase (PEP) complex > regulatory co-factor components
